# Quorum sensing - Hymenobacter taeanensis
KEGG pathway hts02024
Organism: Hymenobacter taeanensis (Prokaryotes > Bacteria > Bacteroidota > Hymenobacter)
The steps and any description are KEGG's general ones. This genome's genes are matched to them by orthology.
Class: Cellular Processes > Cellular community - prokaryotes

Quorum sensing (QS) is a regulatory system that allows bacteria to share information about cell density and adjust gene expression accordingly. All QS bacteria produce and release chemical signal molecules called autoinducers (AIs) that increase in concentration as a function of cell density. The most commonly studied AIs belong to one of the following three categories: acylated homoserine lactones, also referred to as AI-1, used by Gram-negative bacteria; peptide signals, used by Gram-positive bacteria; and AI-2, used by both Gram-negative and Gram-positive bacteria. QS can be divided into at least 4 steps: production of AIs by the bacterial cell; release of AIs, either actively or passively, into the surrounding environment; recognition of AIs by specific receptors; and leading to changes in gene regulation once they exceed a threshold concentration. The processes controlled by QS include virulence, competence, conjugation, antibiotic production, motility, sporulation, and biofilm formation.

Genes:
  HMJ29_14870: anthranilate synthase component I family protein [K01657; EC 4.1.3.27]
  HMJ29_09365: aminodeoxychorismate/anthranilate synthase component II [K01658; EC 4.1.3.27]
  HMJ29_14875: aminodeoxychorismate/anthranilate synthase component II [K01658; EC 4.1.3.27]
  HMJ29_09530: long-chain fatty acid--CoA ligase [K01897; EC 6.2.1.3]
  HMJ29_18250: long-chain fatty acid--CoA ligase [K01897; EC 6.2.1.3]
  HMJ29_00435: hypothetical protein [K20331; EC 2.1.1.349]
  ribD (HMJ29_08150): bifunctional diaminohydroxyphosphoribosylaminopyrimidine deaminase/5-amino-6-(5-phosphoribosylamino)uracil reductase RibD [K11752; EC 3.5.4.26, 1.1.1.193]
  HMJ29_12625: TolC family protein [K18139]
  HMJ29_19490: TolC family protein [K18139]
  HMJ29_01600: ABC transporter substrate-binding protein [K02035]
  HMJ29_03195: hypothetical protein [K02035]
  HMJ29_03200: ABC transporter permease [K02033]
  HMJ29_05745: ABC transporter permease [K02033]
  HMJ29_03205: ABC transporter permease [K02034]
  HMJ29_14450: ABC transporter permease [K02034]
  HMJ29_07580: ABC transporter ATP-binding protein [K02031]
  yidC (HMJ29_01590): membrane protein insertase YidC [K03217]
  HMJ29_13535: S8 family serine peptidase [K14645; EC 3.4.21.-]
  secDF (HMJ29_03270): protein translocase subunit SecDF [K12257]
  secE (HMJ29_04080): preprotein translocase subunit SecE [K03073]
  secG (HMJ29_18515): preprotein translocase subunit SecG [K03075]
  secY (HMJ29_03900): preprotein translocase subunit SecY [K03076]
  yajC (HMJ29_07995): preprotein translocase subunit YajC [K03210]
  secA (HMJ29_03755): preprotein translocase subunit SecA [K03070; EC 7.4.2.8]
  ftsY (HMJ29_05875): signal recognition particle-docking protein FtsY [K03110]
  ffh (HMJ29_15500): signal recognition particle protein [K03106; EC 3.6.5.4]
